Organism: Chenopodium quinoa
Source: MapMan bin assignment (MapMan store resource 546)

Genes assigned to this bin (6):
aur62005862-ra, aur62005863-ra, aur62005865-ra, aur62032854-ra, aur62032855-ra, aur62032857-ra

MapMan bin: Protein biosynthesis > translation elongation > eEF5 poly-P/G elongation factor activity > poly-P/G elongation factor (eEF5/eIF5A)
Identifier: 17.4.3.1
Parent bin: Protein biosynthesis > translation elongation > eEF5 poly-P/G elongation factor activity
